Coenzyme A biosynthesis in Acidovorax delafieldii 2AN

Class: Cofactor biosynthesis. Proteins placed by automatic annotation (unreviewed entries).

Sub-pathway: CoA from (R)-pantothenate
Step 1 of 5: pantothenate kinase (EC 2.7.1.33). Genes: coaX (AcdelDRAFT_0702, C5T1C2)
  (R)-pantothenate + ATP = (R)-4'-phosphopantothenate + ADP + H(+) [RHEA:16373]
Step 3 of 5: phosphopantothenoylcysteine decarboxylase (EC 4.1.1.36); phosphopantothenate--cysteine ligase (CTP) (EC 6.3.2.5). Genes: coaBC (AcdelDRAFT_1589, C5T3V9)
  N-[(R)-4-phosphopantothenoyl]-L-cysteine + H(+) = (R)-4'-phosphopantetheine + CO2 [RHEA:16793]
  (R)-4'-phosphopantothenate + L-cysteine + CTP = N-[(R)-4-phosphopantothenoyl]-L-cysteine + CMP + diphosphate + H(+) [RHEA:19397]
Step 4 of 5: pantetheine-phosphate adenylyltransferase (EC 2.7.7.3). Genes: coaD (AcdelDRAFT_3435, C5T955)
  (R)-4'-phosphopantetheine + ATP + H(+) = 3'-dephospho-CoA + diphosphate [RHEA:19801]
Step 5 of 5: dephospho-CoA kinase (EC 2.7.1.24). Genes: coaE (AcdelDRAFT_1087, C5T2F7)
  3'-dephospho-CoA + ATP = ADP + CoA + H(+) [RHEA:18245]
